Organism: Microbacterium hydrocarbonoxydans. Proteins placed by automatic annotation (unreviewed entries).

Sub-pathway: 1,4-dihydroxy-2-naphthoate from chorismate
Step 2 of 7: 2-succinyl-5-enolpyruvyl-6-hydroxy-3-cyclohexene-1-carboxylic-acid synthase (EC 2.2.1.9). Genes: menD (RS84_00574, A0A0M2HWX1), menD (SAMN04489807_0998, A0A1H4JTJ4)
  isochorismate + 2-oxoglutarate + H(+) = 5-enolpyruvoyl-6-hydroxy-2-succinyl-cyclohex-3-ene-1-carboxylate + CO2 [RHEA:25593]
Step 4 of 7: o-succinylbenzoate synthase (EC 4.2.1.113). Genes: tfdD (RS84_02280, A0A0M2HLA6), menC (SAMN04489807_2945, A0A1H4PYW9)
  (1R,6R)-6-hydroxy-2-succinyl-cyclohexa-2,4-diene-1-carboxylate = 2-succinylbenzoate + H2O [RHEA:10196]
Step 6 of 7: 1,4-dihydroxy-2-naphthoyl-CoA synthase (EC 4.1.3.36). Genes: menB (RS84_02288, A0A0M2HSM1), menB (SAMN04489807_2942, A0A1H4PYB0)
  2-succinylbenzoyl-CoA + H(+) = 1,4-dihydroxy-2-naphthoyl-CoA + H2O [RHEA:26562]

Pathway: 1,4-dihydroxy-2-naphthoate biosynthesis (quinol/quinone metabolism) in Microbacterium hydrocarbonoxydans.
